Organism: Brassica oleracea var. capitata
Source: Boleracea_capitataCyc enzyme list, placed on PMN pathways by enzyme name (computationally predicted pathway/genome database)

Reactions in order:
1. geranylgeranyl diphosphate => (-)-ent-copalyl diphosphate (EC 5.5.1.13)
   enzyme: ent-copalyl diphosphate synthase, encoded by Bol030646, Bol006087
2. (-)-ent-copalyl diphosphate => diphosphate + ent-kaurene (EC 4.2.3.19)
   enzyme: ent-kaurene synthase, encoded by Bol038540

Genes (3): Bol030646, Bol006087, Bol038540

The pathway described above is: ent-kaurene biosynthesis I

Identifier: PWY-5032
Pathway class: Gibberellin and Gibberellin Precursor Biosynthesis
Part of: superpathway of gibberellin GA12 biosynthesis
Linked pathways: ent-kaurene -> GA12 biosynthesis
Evidence in the reference record: experimental

Summary (from the reference record of this pathway):
General information: The biosynthesis of ent-kaurene represents the first committed step in the biosynthesis of gibberellins in the terpenoid biosynthesis. As diterpenoids, gibberellins are synthesized from the geranylgeranyl diphosphate (GGPP), which is also an essential precursor in the biosynthesis of several isoprenoids necessary for plant growth and development such as carotenoids, prenyl quinines, chlorophylls and formation of geranygeranylated proteins. GGPP synthase catalyzes the condensation of IPP (originating, in plants, from the plastidic methylerythritol phosphate pathway I) with an allylic prenyl diphosphate FPP to give GGPP. Cyclization of the linear GGPP to the tetracyclic ent-kaurene occurs in two steps; first GGPP is converted to the bicyclic compound ent-copalyl diphosphate by an enzyme called copalyl diphosphate synthase (CPS) which is then converted to ent-kaurene by an ent-kaurene synthase (KS). In Arabidopsis, these enzymes have been shown to be localized in plastids. In the fungi Gibberella fujikuroi and Phaeosphaeria spp. CPS and KS activities reside in the same protein, albeit in separate catalytic sites [PMID 9268298, 10644675, 10803977]. In plants, however, both activities are carried by two separate enzymes. In Arabidopsis CPS transcripts are present in much lower quantities than those of KS transcripts, indicating that CPS may act as a bottle-neck regulator functioning as a branch point in terpenoid biosynthesis, and committing to the synthesis of ent-kaurenoids and GAs.
